Clusters of the STRING functional association network
Organism: Cupriavidus pauculus

Mixed, incl. Enoyl-CoA hydratase/isomerase, and Thiolase, N-terminal: CYJ10_01460, pcaF, acs, CYJ10_02180, CYJ10_20030, CYJ10_20035, GCA_000974605_02463, CYJ10_27780, GCA_000974605_02698, CYJ10_29830, CYJ10_29820, prpB, CYJ10_25570, CYJ10_12905, CYJ10_12900, CYJ10_12880, CYJ10_31465, CYJ10_08050, CYJ10_01895, CYJ10_01675, CYJ10_01635, CYJ10_01625, CYJ10_01605, CYJ10_01595, CYJ10_01580, CYJ10_31795, CYJ10_03045, CYJ10_03050, sucC-2, sucD-2, CYJ10_11310, CYJ10_15380, CYJ10_05905, CYJ10_05900
Mixed, incl. Thiolase, N-terminal, and 3-hydroxyacyl-CoA dehydrogenase, NAD binding domain: CYJ10_01460, pcaF, acs, GCA_000974605_02463, CYJ10_29830, CYJ10_29820, prpB, CYJ10_25570, CYJ10_12905, CYJ10_12900, CYJ10_12880, CYJ10_08050, CYJ10_01675, CYJ10_01635, CYJ10_01625, CYJ10_01605, CYJ10_01580, CYJ10_31795, CYJ10_03045, CYJ10_03050, sucC-2, sucD-2
Mixed, incl. Thiolase, N-terminal, and 3-hydroxyacyl-CoA dehydrogenase, NAD binding domain: pcaF, acs, GCA_000974605_02463, CYJ10_29830, CYJ10_29820, prpB, CYJ10_25570, CYJ10_12905, CYJ10_12900, CYJ10_12880, CYJ10_08050, CYJ10_01605, CYJ10_03045, CYJ10_03050, sucC-2, sucD-2
Thiolase, N-terminal, and 3-hydroxyacyl-CoA dehydrogenase, NAD binding domain: pcaF, GCA_000974605_02463, CYJ10_29830, CYJ10_29820, CYJ10_12905, CYJ10_12900, CYJ10_12880, CYJ10_08050, CYJ10_03045, CYJ10_03050
Thiolase, acyl-enzyme intermediate active site, and acetoacetyl-CoA reductase activity: CYJ10_29830, CYJ10_29820, CYJ10_12905, CYJ10_12900, CYJ10_12880
Thiolase, conserved site, and 3-hydroxyacyl-CoA dehydrogenase, NAD binding domain: pcaF, GCA_000974605_02463, CYJ10_08050, CYJ10_03045, CYJ10_03050
Mixed, incl. Geraniol degradation, and methylcrotonoyl-CoA carboxylase complex: CYJ10_01460, CYJ10_01675, CYJ10_01635, CYJ10_01625, CYJ10_01580, CYJ10_31795
Enoyl-CoA hydratase, C-terminal, and 3-hydroxyacyl-CoA dehydrogenase, C-terminal: CYJ10_02180, CYJ10_20030, CYJ10_20035, CYJ10_27780, GCA_000974605_02698, CYJ10_31465, CYJ10_01895, CYJ10_01595, CYJ10_11310, CYJ10_15380, CYJ10_05905, CYJ10_05900
Mixed, incl. 3-hydroxyacyl-CoA dehydrogenase, C-terminal, and Enoyl-CoA hydratase/isomerase, conserved site: CYJ10_02180, CYJ10_20030, CYJ10_20035, GCA_000974605_02698, CYJ10_01595, CYJ10_05905, CYJ10_05900
Electron transfer flavoprotein domain, and acyl-CoA dehydrogenase activity: GCA_000974605_00395, CYJ10_30375, CYJ10_30365, GCA_000974605_00401, CYJ10_14000, CYJ10_28910, CYJ10_04690, CYJ10_04695, CYJ10_04700, CYJ10_22750
Mixed, incl. Adaptive response protein AidB, N-terminal, and N-terminal half of MaoC dehydratase: GCA_000974605_00395, CYJ10_30375, CYJ10_30365, GCA_000974605_00401, CYJ10_28910
Electron transfer flavoprotein domain, and Organelle inner membrane: CYJ10_14000, CYJ10_04690, CYJ10_04695, CYJ10_04700, CYJ10_22750
Choline/ethanolamine kinase, and AMP-binding, conserved site: CYJ10_20040, CYJ10_20080, CYJ10_29765, CYJ10_15350, CYJ10_15355
MaoC-like dehydratase domain, and Acyl-CoA dehydrogenase, C-terminal domain: CYJ10_20210, CYJ10_20205, CYJ10_20200, CYJ10_20195, CYJ10_20190
Mixed, incl. C-acyltransferase activity, and Steroid dehydrogenase activity: GCA_000974605_01974, GCA_000974605_01975, GCA_000974605_01976, GCA_000974605_01977, fabG, CYJ10_33495, CYJ10_33500, CYJ10_33505, CYJ10_31505, CYJ10_31500, CYJ10_31495, CYJ10_31490, CYJ10_31485, CYJ10_31480, CYJ10_23245
Mixed, incl. Steroid dehydrogenase activity, and Rubredoxin-like zinc ribbon domain (DUF35_N): CYJ10_31500, CYJ10_31495, CYJ10_31490, CYJ10_31485, CYJ10_31480, CYJ10_23245
Mixed, incl. Steroid dehydrogenase activity, and Beta-ketoacyl synthase, N-terminal domain: GCA_000974605_01974, GCA_000974605_01975, GCA_000974605_01976, GCA_000974605_01977, fabG
AMP-binding enzyme C-terminal domain, and Cytochrome P450: CYJ10_13965, CYJ10_11045, CYJ10_18985, GCA_000974605_01753, GCA_000974605_01754, GCA_000974605_01982, GCA_000974605_01994, CYJ10_20475, GCA_000974605_02696, CYJ10_08635, CYJ10_31455, CYJ10_08135, CYJ10_13190, GCA_000974605_04547, CYJ10_06000, GCA_000974605_04902, GCA_000974605_05643, CYJ10_00310, CYJ10_07110
Cytochrome P450, and Oxidoreductase FAD-binding domain: CYJ10_11045, GCA_000974605_01982, GCA_000974605_01994, CYJ10_20475, CYJ10_08635, CYJ10_08135, GCA_000974605_04547, GCA_000974605_04902, CYJ10_00310, CYJ10_07110
Cytochrome P450, and Biosynthesis of siderophore group nonribosomal peptides: CYJ10_11045, GCA_000974605_01982, CYJ10_08635, GCA_000974605_04902, CYJ10_00310
AMP binding, and Long-chain fatty acid metabolic process: CYJ10_18985, GCA_000974605_01753, GCA_000974605_01754, GCA_000974605_02696, CYJ10_31455, CYJ10_13190
Succinyl-CoA synthetase-like, flavodoxin domain, and Enoyl-CoA hydratase/isomerase: CYJ10_26960, CYJ10_26955, CYJ10_26950, CYJ10_26945, CYJ10_26940
Peptidyl-lysine acetylation, and Enoyl-CoA hydratase/isomerase: GCA_000974605_02257, GCA_000974605_02258, GCA_000974605_02259, GCA_000974605_02260, GCA_000974605_02261
KR domain, and Enoyl-(Acyl carrier protein) reductase: GCA_000974605_00112, GCA_000974605_00273, CYJ10_32305, CYJ10_10840, CYJ10_10835, CYJ10_14005, GCA_000974605_01257, CYJ10_14960, GCA_000974605_01837, GCA_000974605_02453, CYJ10_31065, CYJ10_28810, CYJ10_10505, CYJ10_31555, CYJ10_02000, CYJ10_01565, CYJ10_01560, GCA_000974605_05212, GCA_000974605_05851
KR domain, and Enoyl-(Acyl carrier protein) reductase: GCA_000974605_00112, GCA_000974605_00273, CYJ10_32305, CYJ10_14005, GCA_000974605_01257, CYJ10_14960, GCA_000974605_01837, GCA_000974605_02453, CYJ10_31065, CYJ10_10505, CYJ10_02000, GCA_000974605_05212, GCA_000974605_05851
Enoyl-(Acyl carrier protein) reductase, and Short-chain dehydrogenase/reductase, conserved site: GCA_000974605_00112, GCA_000974605_00273, GCA_000974605_01257, CYJ10_14960, GCA_000974605_01837, CYJ10_31065, CYJ10_10505, GCA_000974605_05851
KR domain: CYJ10_32305, CYJ10_14005, GCA_000974605_02453, CYJ10_02000, GCA_000974605_05212
Mixed, incl. AMP binding, and Enoyl-CoA hydratase/isomerase: CYJ10_18950, CYJ10_18955, CYJ10_18960, CYJ10_18965, CYJ10_18970, CYJ10_18975, CYJ10_18980, CYJ10_02805, boxA, boxB, CYJ10_32880, aroK-2, CYJ10_32890, CYJ10_32895, CYJ10_02795, CYJ10_06010
Mixed, incl. YjgF/YER057c/UK114 family, and AMP binding: CYJ10_18950, CYJ10_18955, CYJ10_18960, CYJ10_18965, CYJ10_18970
Mixed, incl. Shikimate kinase/Threonine synthase-like 1, and Ribonucleotide reductase-like: boxA, boxB, CYJ10_32880, aroK-2, CYJ10_32890, CYJ10_32895
Mixed, incl. Lignin catabolic process, and NAD binding domain of 6-phosphogluconate dehydrogenase: GCA_000974605_02455, GCA_000974605_02456, GCA_000974605_02457, GCA_000974605_02458, GCA_000974605_02459, GCA_000974605_02460
Mixed, incl. Zinc-binding dehydrogenase, and Glutathione S-transferase, C-terminal-like: GCA_000974605_01111, GCA_000974605_01112, CYJ10_02105, CYJ10_10305, CYJ10_20310, CYJ10_25705, CYJ10_25700, CYJ10_25695, CYJ10_29855, CYJ10_29850, CYJ10_29845, CYJ10_29840, CYJ10_29835, GCA_000974605_04679, CYJ10_06640, GCA_000974605_05409, GCA_000974605_05417, CYJ10_07115
Mixed, incl. Zinc-binding dehydrogenase, and Regulator of K+ conductance, N-terminal: GCA_000974605_01111, GCA_000974605_01112, CYJ10_02105, CYJ10_10305, CYJ10_20310, GCA_000974605_04679, CYJ10_06640, GCA_000974605_05409, GCA_000974605_05417, CYJ10_07115
Alcohol dehydrogenase-like, N-terminal, and Naphthalene degradation: CYJ10_02105, CYJ10_10305, CYJ10_20310, GCA_000974605_04679, GCA_000974605_05417
Mixed, incl. 1,4-dihydroxy-2-naphthoyl-CoA thioesterase activity, and Glutathione S-transferase, C-terminal domain: CYJ10_25705, CYJ10_25700, CYJ10_25695, CYJ10_29855, CYJ10_29850, CYJ10_29845
Ribosomal protein: rpmI, rplT, rpmE2, GCA_000974605_01000, rplS, rpsP, tsf, frr, rpsF, rpsR, rplI, rpmF, fusA, CYJ10_04610, rpmH, rplY, rplL, rplJ, rplA, rplK, rplQ, rpoA, rpsD, rpsK, rpsM, rpmJ, secY, rplO, rpmD, rpsE, rplR, rplF, rpsH, rpsN, rplE, rplX, rplN, rpsQ, rpmC, rplP, rpsC, rplV, rpsS, rplB, rplW, rplD, rplC, tuf, fusA-2, rpsG, rplU, rpmA, GCA_000974605_04855, rplM, rpsI, prfA, rpmB, rpmG, rpsT
Citrate cycle (TCA cycle), and Carbon fixation in photosynthetic organisms: aceF, aceE, lipA, lipB, CYJ10_19445, lpdA, gltA, sdhB, CYJ10_19910, sdhD, sdhC, mdh, acnA, rpiA, tal, AcnB, CYJ10_20525, CYJ10_20535, fbp, sucA, CYJ10_27640, lpdA-2, lpdA-3, CYJ10_08655, CYJ10_08650, CYJ10_08645, CYJ10_08640, tpiA, pgi, CYJ10_29125, CYJ10_00880, CYJ10_10475, prs, gpmA, CYJ10_31185, CYJ10_14555, pdhA, CYJ10_08780, CYJ10_08785, eno, sucC, sucD, fumC, CYJ10_06490, tkt, gap, eno-2, pgk, pyk, CYJ10_03630, GCA_000974605_05286, CYJ10_15680, gcvP, gcvH, gcvT, pyk-2, CYJ10_06950
Citrate cycle (TCA cycle), and Protein lipoylation: aceF, aceE, lipA, lipB, CYJ10_19445, lpdA, gltA, sdhB, CYJ10_19910, sdhD, sdhC, mdh, acnA, AcnB, sucA, CYJ10_27640, lpdA-2, lpdA-3, CYJ10_29125, CYJ10_10475, prs, CYJ10_31185, CYJ10_14555, pdhA, CYJ10_08780, CYJ10_08785, sucC, sucD, fumC, CYJ10_06490, GCA_000974605_05286, CYJ10_15680, gcvP, gcvH, gcvT, CYJ10_06950
Mixed, incl. Lipoyl, and Oxidoreductase activity, acting on the aldehyde or oxo group of donors, disulfide as acceptor: aceF, aceE, lpdA, sucA, CYJ10_27640, lpdA-2, lpdA-3, CYJ10_29125, prs, CYJ10_14555, pdhA, CYJ10_08780, CYJ10_08785, GCA_000974605_05286, gcvP, gcvH, gcvT
Lipoyl, and Acetoin metabolic process: lpdA, sucA, CYJ10_27640, lpdA-3, CYJ10_29125, prs, pdhA, CYJ10_08780, CYJ10_08785, GCA_000974605_05286
